FoF1-type ATP synthase in Vermiphilus pyriformis

Genome GCA_022559525.1 (Other_Bacteria); 7 of 12 orthologous groups present.

- AtpA, FoF1-type ATP synthase, alpha subunit (COG0056; EC 7.1.2.2): KG892_04360 (UNE35199.1, 499 aa)
  ATP + H2O + 4 H(+)(in) = ADP + phosphate + 5 H(+)(out)
- AtpD, FoF1-type ATP synthase, beta subunit (COG0055; EC 7.1.2.2): KG892_02855 (UNE34916.1, 479 aa)
  ATP + H2O + 4 H(+)(in) = ADP + phosphate + 5 H(+)(out)
- AtpG, FoF1-type ATP synthase, gamma subunit (COG0224; EC 7.1.2.2): KG892_04830 (UNE35277.1, 278 aa)
  ATP + H2O + 4 H(+)(in) = ADP + phosphate + 5 H(+)(out)
- AtpH, FoF1-type ATP synthase, delta subunit (COG0712; EC 7.1.2.2): KG892_04355 (UNE35198.1, 185 aa)
  ATP + H2O + 4 H(+)(in) = ADP + phosphate + 5 H(+)(out)
- AtpC, FoF1-type ATP synthase, epsilon subunit (COG0355; EC 7.1.2.2): KG892_02860 (UNE34917.1, 80 aa)
  ATP + H2O + 4 H(+)(in) = ADP + phosphate + 5 H(+)(out)
- AtpB, FoF1-type ATP synthase, membrane subunit a (COG0356; EC 7.1.2.2): KG892_01965 (UNE35766.1, 242 aa)
  ATP + H2O + 4 H(+)(in) = ADP + phosphate + 5 H(+)(out)
- AtpE, FoF1-type ATP synthase, membrane subunit c/Archaeal/vacuolar-type H+-ATPase, subunit K (COG0636; EC 7.1.2.2): KG892_01970 (UNE35767.1, 318 aa), KG892_04340 (UNE35195.1, 100 aa)
  ATP + H2O + 4 H(+)(in) = ADP + phosphate + 5 H(+)(out)
Not found in this genome: AtpF (COG0711), AtpI (COG3312), AtpZ (COG5336), Atp1 (COG5756), AtpR (COG5757)
